Organism: Physcomitrella patens
Source: PlantRegMap
Method: promoter scan with the factor's binding motif, no further support

Genes with the motif in their promoter (433):
Pp3c10_10850, Pp3c10_13540, Pp3c10_13550, Pp3c10_17670, Pp3c10_18351, Pp3c10_19050, Pp3c10_20682, Pp3c10_21590, Pp3c10_21740, Pp3c10_2220, Pp3c10_22310, Pp3c10_2820, Pp3c10_3620, Pp3c10_5250, Pp3c10_8090, Pp3c10_8920, Pp3c11_1020, Pp3c11_16260, Pp3c11_25340, Pp3c11_26250, Pp3c11_26570, Pp3c11_26580, Pp3c11_2970, Pp3c11_3080, Pp3c11_5390,
Pp3c11_570, Pp3c11_5720, Pp3c11_5760, Pp3c11_700, Pp3c11_7340, Pp3c11_740, Pp3c11_8560, Pp3c11_8790, Pp3c11_9050, Pp3c12_10510, Pp3c12_12160, Pp3c12_14230, Pp3c12_16449, Pp3c12_17740, Pp3c12_20440, Pp3c12_20570, Pp3c12_21140, Pp3c12_21929, Pp3c12_23320, Pp3c12_23850, Pp3c12_280, Pp3c12_3490, Pp3c12_3500, Pp3c12_5120, Pp3c13_10870,
Pp3c13_1200, Pp3c13_13860, Pp3c13_14000, Pp3c13_14710, Pp3c13_14790, Pp3c13_15340, Pp3c13_2030, Pp3c13_21020, Pp3c13_24080, Pp3c13_2880, Pp3c13_5490, Pp3c13_8100, Pp3c13_8450, Pp3c13_910, Pp3c14_10030, Pp3c14_12830, Pp3c14_14180, Pp3c14_18631, Pp3c14_20160, Pp3c14_20590, Pp3c14_20600, Pp3c14_22240, Pp3c14_23100, Pp3c14_2880, Pp3c14_3060,
Pp3c14_4399, Pp3c14_4780, Pp3c14_5240, Pp3c14_7910, Pp3c14_7970, Pp3c15_1000, Pp3c15_11360, Pp3c15_1340, Pp3c15_16460, Pp3c15_17400, Pp3c15_17700, Pp3c15_18090, Pp3c15_18970, Pp3c15_19740, Pp3c15_20190, Pp3c15_22530, Pp3c15_23750, Pp3c15_23810, Pp3c15_23812, Pp3c15_24440, Pp3c15_5030, Pp3c15_5080, Pp3c15_60, Pp3c16_11130, Pp3c16_12200,
Pp3c16_12490, Pp3c16_1610, Pp3c16_16220, Pp3c16_23210, Pp3c16_24250, Pp3c16_3170, Pp3c16_7090, Pp3c16_8090, Pp3c16_8920, Pp3c16_940, Pp3c17_11374, Pp3c17_11550, Pp3c17_1620, Pp3c17_19550, Pp3c17_1970, Pp3c17_20000, Pp3c17_21640, Pp3c17_22340, Pp3c17_22920, Pp3c17_2330, Pp3c17_470, Pp3c17_8727, Pp3c17_9470, Pp3c17_9920, Pp3c18_11930,
Pp3c18_1300, Pp3c18_13290, Pp3c18_18010, Pp3c18_19720, Pp3c18_2070, Pp3c18_7110, Pp3c19_10980, Pp3c19_15679, Pp3c19_17160, Pp3c19_17280, Pp3c19_17670, Pp3c19_19050, Pp3c19_220, Pp3c19_23170, Pp3c19_23260, Pp3c19_5880, Pp3c19_6480, Pp3c19_6610, Pp3c19_7171, Pp3c19_720, Pp3c19_8030, Pp3c19_830, Pp3c19_842, Pp3c1_12190, Pp3c1_12270,
Pp3c1_15130, Pp3c1_18050, Pp3c1_1870, Pp3c1_19690, Pp3c1_30610, Pp3c1_32340, Pp3c1_33730, Pp3c1_3440, Pp3c1_35730, Pp3c1_36500, Pp3c1_37860, Pp3c1_38540, Pp3c1_4120, Pp3c1_41820, Pp3c1_670, Pp3c1_7390, Pp3c1_7620, Pp3c1_7640, Pp3c1_8100, Pp3c1_8869, Pp3c20_12860, Pp3c20_14240, Pp3c20_15130, Pp3c20_1720, Pp3c20_17650,
Pp3c20_1830, Pp3c20_2130, Pp3c20_2230, Pp3c20_2990, Pp3c20_4940, Pp3c20_5530, Pp3c20_8330, Pp3c20_8480, Pp3c20_8540, Pp3c20_9470, Pp3c21_12190, Pp3c21_14060, Pp3c21_14114, Pp3c21_14390, Pp3c21_16759, Pp3c21_16930, Pp3c21_17210, Pp3c21_17690, Pp3c21_18580, Pp3c21_19630, Pp3c21_20462, Pp3c21_2320, Pp3c21_3200, Pp3c21_3730, Pp3c21_4950,
Pp3c21_5210, Pp3c21_5481, Pp3c22_11910, Pp3c22_1210, Pp3c22_12130, Pp3c22_12540, Pp3c22_12760, Pp3c22_13750, Pp3c22_16763, Pp3c22_18210, Pp3c22_21990, Pp3c22_2520, Pp3c22_4890, Pp3c22_5850, Pp3c22_5870, Pp3c22_7340, Pp3c22_7520, Pp3c23_10470, Pp3c23_11430, Pp3c23_12080, Pp3c23_14080, Pp3c23_22230, Pp3c23_2240, Pp3c23_4150, Pp3c23_5670,
Pp3c23_8750, Pp3c24_13020, Pp3c24_13220, Pp3c24_13596, Pp3c24_14180, Pp3c24_16740, Pp3c24_18000, Pp3c24_20780, Pp3c24_3720, Pp3c24_4600, Pp3c24_5360, Pp3c24_5770, Pp3c24_6160, Pp3c24_6610, Pp3c24_6780, Pp3c24_8796, Pp3c25_1090, Pp3c25_11400, Pp3c25_13140, Pp3c25_1710, Pp3c25_2720, Pp3c25_430, Pp3c25_4709, Pp3c25_5880, Pp3c25_7390,
Pp3c25_8110, Pp3c25_8680, Pp3c26_14290, Pp3c26_14670, Pp3c26_14940, Pp3c26_3410, Pp3c26_4540, Pp3c26_5339, Pp3c26_5440, Pp3c27_1601, Pp3c27_3130, Pp3c27_3140, Pp3c27_4120, Pp3c27_600, Pp3c27_6690, Pp3c27_7680, Pp3c2_10440, Pp3c2_11860, Pp3c2_11870, Pp3c2_12550, Pp3c2_12670, Pp3c2_15400, Pp3c2_16750, Pp3c2_16950, Pp3c2_1810,
Pp3c2_19980, Pp3c2_24910, Pp3c2_28690, Pp3c2_28980, Pp3c2_29560, Pp3c2_29660, Pp3c2_30650, Pp3c2_30940, Pp3c2_33090, Pp3c2_33110, Pp3c2_33230, Pp3c2_34600, Pp3c2_34830, Pp3c2_36570, Pp3c2_4940, Pp3c2_5080, Pp3c2_7850, Pp3c2_8660, Pp3c2_9110, Pp3c3_10930, Pp3c3_1240, Pp3c3_12740, Pp3c3_12780, Pp3c3_18110, Pp3c3_18590,
Pp3c3_18840, Pp3c3_19880, Pp3c3_22460, Pp3c3_23880, Pp3c3_24240, Pp3c3_25800, Pp3c3_26220, Pp3c3_28090, Pp3c3_29200, Pp3c3_30490, Pp3c3_32640, Pp3c3_35940, Pp3c3_36380, Pp3c3_36830, Pp3c3_4230, Pp3c3_5170, Pp3c3_5600, Pp3c3_9750, Pp3c4_10120, Pp3c4_10130, Pp3c4_16390, Pp3c4_17070, Pp3c4_1850, Pp3c4_19860, Pp3c4_22500,
Pp3c4_23790, Pp3c4_24030, Pp3c4_24140, Pp3c4_24390, Pp3c4_2530, Pp3c4_25610, Pp3c4_27720, Pp3c4_27740, Pp3c4_28070, Pp3c4_28390, Pp3c4_29130, Pp3c4_400, Pp3c4_6650, Pp3c4_8299, Pp3c4_8347, Pp3c4_8710, Pp3c4_8720, Pp3c4_930, Pp3c5_11180, Pp3c5_23290, Pp3c5_4400, Pp3c6_12520, Pp3c6_13944, Pp3c6_16570, Pp3c6_20370,
Pp3c6_20380, Pp3c6_2070, Pp3c6_23270, Pp3c6_24590, Pp3c6_3080, Pp3c6_3210, Pp3c6_5280, Pp3c6_5630, Pp3c6_5810, Pp3c6_5968, Pp3c6_6360, Pp3c6_800, Pp3c6_8570, Pp3c7_112, Pp3c7_11210, Pp3c7_11220, Pp3c7_11470, Pp3c7_12190, Pp3c7_12220, Pp3c7_12760, Pp3c7_13159, Pp3c7_14500, Pp3c7_15890, Pp3c7_18110, Pp3c7_18900,
Pp3c7_22750, Pp3c7_23190, Pp3c7_23210, Pp3c7_23450, Pp3c7_2350, Pp3c7_25170, Pp3c7_25720, Pp3c7_4160, Pp3c7_4165, Pp3c7_520, Pp3c7_5300, Pp3c7_6919, Pp3c7_7720, Pp3c7_9030, Pp3c7_9250, Pp3c8_10870, Pp3c8_12989, Pp3c8_13820, Pp3c8_14020, Pp3c8_15220, Pp3c8_15800, Pp3c8_16210, Pp3c8_16450, Pp3c8_16470, Pp3c8_16610,
Pp3c8_21620, Pp3c8_22380, Pp3c8_22650, Pp3c8_23020, Pp3c8_24140, Pp3c8_24160, Pp3c8_24163, Pp3c8_25350, Pp3c8_2810, Pp3c8_3640, Pp3c8_7700, Pp3c8_9970, Pp3c9_1130, Pp3c9_15730, Pp3c9_16850, Pp3c9_17060, Pp3c9_19190, Pp3c9_19620, Pp3c9_1990, Pp3c9_21480, Pp3c9_22210, Pp3c9_2260, Pp3c9_24090, Pp3c9_25330, Pp3c9_6250,
Pp3c9_6660, Pp3c9_7360, Pp3c9_9170, Pp3c9_9470, Pp3s203_50, Pp3s405_10, Pp3s466_20, Pp3s89_50

Regulon: Pp3c11_23440 targets
